Phosphonate and phosphinate metabolism - Streptomyces buecherae
KEGG pathway sby00440
Organism: Streptomyces buecherae (Prokaryotes > Bacteria > Actinomycetota > Streptomyces)
Projected from a reference pathway through KEGG orthologs, so not all of it need apply to this organism.
Class: Metabolism > Metabolism of other amino acids

Natural products containing carbon-phosphorous bonds, so-called C-P compounds, are derivatives of phosphonate and phosphinate with substitution of alkyl group for hydrogen of phosphorus-hydrogen bonds. C-P compounds have been found in many organisms, but only protists and bacteria, mostly Actinobacteria, have biosynthetic capacity. A common reaction in the biosynthetic pathway is C-P bond forming reaction from phosphoenolpyruvate (PEP) to phosphonopyruvate (PnPy) catalyzed by PEP phosphomutase. 2-Aminoethylphosphonate (AEP) is the most abundant C-P compound in the natural world. AEP derivatives include phosphonoprotein, phosphonoglycan, and phosphonolipid. Other known C-P compounds are bioactive substances used in medicine (antibiotics) and agriculture (herbicide) such as fosfomycin, FR-33289, rhizocticin, and bialaphos.

## Reactions
- Demethylphosphinothricin => N-Acetyldemethylphosphinothricin. Demethylphosphinothricin + Acetyl-CoA <=> N-Acetyldemethylphosphinothricin + CoA (R08871, EC 2.3.1.183). Catalysed by phosphinothricin acetyltransferase: H7H31_06280.
- L-Phosphinothricin => N-Acetylphosphinothricin. Acetyl-CoA + L-Phosphinothricin <=> CoA + N-Acetylphosphinothricin (R08938, EC 2.3.1.183). Catalysed by phosphinothricin acetyltransferase: H7H31_06280.
